# Protein modification > glycosylation > N-linked glycosylation > dolichol-phosphate-linked oligosaccharide precursor assembly > ALG13-ALG14 UDP-N-acetylglucosamine transferase heterodimer > catalytic component ALG13

Organism: Oryza alta
Source: MapMan bin assignment (PLAZA 5.0)

Genes assigned to this bin (3):
- GWHGAZTO028855
- GWHGAZTO068395
- GWHGAZTO078482

Identifier: 18.1.1.4.2.1
Parent bin: Protein modification > glycosylation > N-linked glycosylation > dolichol-phosphate-linked oligosaccharide precursor assembly > ALG13-ALG14 UDP-N-acetylglucosamine transferase heterodimer
